FMN biosynthesis in Corynebacterium tuscaniense

Class: Cofactor biosynthesis. Proteins placed by automatic annotation (unreviewed entries).

Sub-pathway: FMN from riboflavin (ATP route)
Step 1 of 1: riboflavin kinase (EC 2.7.1.26); FAD synthase (EC 2.7.7.2). Genes: CJ203_07805 (A0A2N6T3X4)
  riboflavin + ATP = FMN + ADP + H(+) [RHEA:14357]
  FMN + ATP + H(+) = FAD + diphosphate [RHEA:17237]
